One subsystem of 138300.6 (emmamglass/ProbioticsAndWomensHealth), a genome-scale metabolic model of Kytococcus schroeteri: 4 reactions and 5 genes.
The model file names no subsystems; reactions are grouped by the subsystem or pathway that their identifiers have in BiGG, VMH, KEGG or MetaCyc, so a group may be only a fragment of its pathway.
The model names genes by KEGG entries, such as kse:Ksed_16560. These are probably homologs, not this organism's own genes.

1. UDP-N-acetylmuramate:L-alanine ligase (ADP-forming), EC 6.3.2.8
   ATP + L-Alanine + UDP-MurNAc → ADP + Phosphate + H+ + UDP-N-acetylmuramoyl-L-alanine  (cytosol)
   Genes: kse:Ksed_16560 or ndk:I601_2734

2. UDP-N-acetylmuramoyl-L-alanine:D-glutamate ligase(ADP-forming), EC 6.3.2.9
   UDP-N-acetylmuramoyl-L-alanine + D-Glutamate + ATP → UDP-N-acetylmuramoyl-L-alanyl-D-glutamate + ADP + Phosphate + H+  (cytosol)
   Genes: kse:Ksed_16590

3. D-Glutamine amidohydrolase, EC 3.5.1.2, 3.5.1.35, 3.5.1.38
   D-Glutamine + H2O → NH3 + D-Glutamate  (cytosol)
   Genes: kse:Ksed_00310

4. Glutamate Racemase, EC 5.1.1.3
   L-Glutamate ⇌ D-Glutamate  (cytosol)
   Genes: kse:Ksed_09920

Genes: kse:Ksed_16590, kse:Ksed_16560, ndk:I601_2734, kse:Ksed_00310, kse:Ksed_09920

Subsystem: D-Glutamine and D-glutamate metabolism